# Solute transport > carrier-mediated transport > DMT superfamily > NST-TPT group > nucleotide sugar transporter (UUAT)

Organism: Oropetium thomaeum
Source: MapMan bin assignment (PLAZA 5.0)

Genes assigned to this bin (3):
- Ot_Chr4_gn35068
- Ot_Chr5_g15379
- Ot_Chr7_g10112

Identifier: 24.2.1.1.11
Parent bin: Solute transport > carrier-mediated transport > DMT superfamily > NST-TPT group
